Pentose and glucuronate interconversion in Paracoccus hibiscisoli

Class: Carbohydrate metabolism. Proteins placed by automatic annotation (unreviewed entries).

Member: mannonate dehydratase (EC 4.2.1.8). Genes: uxuA (FA740_04130, A0A4V5MTY9)
  D-mannonate = 2-dehydro-3-deoxy-D-gluconate + H2O [RHEA:20097]
Member: glucuronate isomerase (EC 5.3.1.12). Genes: uxaC (FA740_04175, A0A4U0QVQ3)
  aldehydo-D-galacturonate = keto-D-tagaturonate [RHEA:27702]
  D-glucuronate = D-fructuronate [RHEA:13049]
